One subsystem of EMBL GEMs Owenweeksia hongkongensis DSM 17368, a genome-scale metabolic model of Owenweeksia hongkongensis DSM 17368: 6 reactions and 9 genes.
The model file names no subsystems; reactions are grouped by the subsystem or pathway that their identifiers have in BiGG, VMH, KEGG or MetaCyc, so a group may be only a fragment of its pathway.

reaction | equation | compartment | EC | gene rule | PMID
D-serine dehydrogenase | Nicotinamide adenine dinucleotide phosphate + D-Serine <=> 2-Aminomalonate semialdehyde + H+ + Nicotinamide adenine dinucleotide phosphate - reduced | cytosol | - | WP_014202034.1 | -
L-serine dehydrogenase | Nicotinamide adenine dinucleotide phosphate + L-Serine <=> 2-Aminomalonate semialdehyde + H+ + Nicotinamide adenine dinucleotide phosphate - reduced | cytosol | 1.1.1.276 | WP_014201608.1 or WP_014202034.1 | -
Glycine hydroxymethyltransferase, reversible | L-Serine + 5,6,7,8-Tetrahydrofolate <=> Glycine + H2O + 5,10-Methylenetetrahydrofolate | cytosol | 2.1.2.1 | WP_014201295.1 | -
Glycine C-acetyltransferase | Acetyl-CoA + Glycine <=> L-2-Amino-3-oxobutanoate + Coenzyme A | cytosol | 2.3.1.37 | WP_014201716.1 or WP_014202340.1 or WP_014202745.1 | -
Phosphoglycerate dehydrogenase | 3-Phospho-D-glycerate + Nicotinamide adenine dinucleotide => 3-Phosphohydroxypyruvate + H+ + Nicotinamide adenine dinucleotide - reduced | cytosol | 1.1.1.95 | WP_014200488.1 or WP_014202081.1 | -
Phosphoserine transaminase | 3-Phosphohydroxypyruvate + L-Glutamate => 2-Oxoglutarate + O-Phospho-L-serine | cytosol | 2.6.1.52 | WP_014202082.1 | -

Genes: WP_014202034.1, WP_014201295.1, WP_014201716.1, WP_014202340.1, WP_014202745.1, WP_014201608.1, WP_014200488.1, WP_014202081.1, WP_014202082.1

Subsystem: Glycine and Serine Metabolism